Organism: Mus musculus (translated from human by orthology)

Regulation collected from pathway and interaction resources:
Phosphorylation at Tyr158 by Src [PhosphoSite]

Target: Zc3h4
Identifier: Q6ZPZ3
Protein name: Zinc finger CCCH domain-containing protein 4